A KEGG organism pathway
Organism: Candidatus Chazhemtobacterium aquaticus (Prokaryotes > Bacteria > Bacteria incertae sedis > Chazhemtobacterium)
Derived from the reference map by orthology, which does not show that the pathway is active here.
Only part of this genome's gene assignments is listed here.

Interactions and regulation (reference wiring, genes placed by orthology)
Key: -> activation, -| inhibition, => induced expression, =| repressed expression, --- binding, -+- dissociation, ..> indirect effect, -/- lost interaction, ... state change.
beta-Lactam antibiotics -| MICH65_0666 [mrcA]

Genes
MICH65_0666: Membrane carboxypeptidase (penicillin-binding protein) MrcB [K05366; EC 2.4.99.28, 3.4.16.4]

Name of this pathway: beta-Lactam resistance - Candidatus Chazhemtobacterium aquaticus
KEGG pathway caqa01501
Class: Human Diseases > Drug resistance: antimicrobial
